Methylglyoxal Metabolism in Sphingomonas indica Dd16
Subsystem of EMBL GEMs Sphingomonas indica Dd16, a genome-scale metabolic model of Sphingomonas indica Dd16. It holds 5 reactions and 5 genes.
The model file names no subsystems; reactions are grouped by the subsystem or pathway that their identifiers have in BiGG, VMH, KEGG or MetaCyc, so a group may be only a fragment of its pathway.

- Dihydroxyacetone phosphate -> Methylglyoxal + Phosphate in the cytosol. Methylglyoxal synthase (EC 4.2.3.3), encoded by WP_085218618.1 (can also be spontaneous).
- H+ + Methylglyoxal + NADPH -> Acetol + NADP+ in the cytosol. Aldose reductase (methylglyoxal) (EC 1.1.1.-), encoded by WP_085218352.1.
- H+ + Methylglyoxal + NADH -> D-Lactaldehyde + NAD+ in the cytosol. D-Lactaldehyde:NAD+ 1-oxidoreductase (EC 1.1.1.79), no gene assigned.
- Reduced glutathione + Methylglyoxal -> (R)-S-Lactoylglutathione in the cytosol. Lactoylglutathione lyase (EC 4.4.1.5), encoded by WP_085218031.1.
- H2O + (R)-S-Lactoylglutathione -> Reduced glutathione + H+ + D-Lactate in the cytosol. Hydroxyacylglutathione hydrolase (EC 3.1.2.6), encoded by WP_085217395.1 or WP_085219152.1.